Organism: Quercus lobata
Source: MapMan bin assignment (PLAZA 5.0)

Genes assigned to this bin (1):
- LOC115968382 (allantoate deiminase 1-like)

MapMan bin: Nucleotide metabolism > purines > catabolism > allantoate amidohydrolase (AAH)
Identifier: 6.1.5.8
Parent bin: Nucleotide metabolism > purines > catabolism
